Organism: Methylibium petroleiphilum PM1. Proteins placed by automatic annotation (unreviewed entries).

Member: UDP-N-acetylmuramate dehydrogenase (EC 1.3.1.98). Genes: murB (Mpe_A3038, A2SKA2)
  UDP-N-acetyl-alpha-D-muramate + NADP(+) = UDP-N-acetyl-3-O-(1-carboxyvinyl)-alpha-D-glucosamine + NADPH + H(+) [RHEA:12248]
Member: glutamate racemase (EC 5.1.1.3). Genes: murI (Mpe_A1295, A2SFB8)
  L-glutamate = D-glutamate [RHEA:12813]
Member: UDP-N-acetylmuramoyl-L-alanine--D-glutamate ligase (EC 6.3.2.9). Genes: murD (Mpe_A0460, A2SCY3)
  UDP-N-acetyl-alpha-D-muramoyl-L-alanine + D-glutamate + ATP = UDP-N-acetyl-alpha-D-muramoyl-L-alanyl-D-glutamate + ADP + phosphate + H(+) [RHEA:16429]
Member: UDP-N-acetylglucosamine 1-carboxyvinyltransferase (EC 2.5.1.7). Genes: murA (Mpe_A0829, A2SE02)
  phosphoenolpyruvate + UDP-N-acetyl-alpha-D-glucosamine = UDP-N-acetyl-3-O-(1-carboxyvinyl)-alpha-D-glucosamine + phosphate [RHEA:18681]
Member: UDP-N-acetylmuramoyl-L-alanyl-D-glutamate--2,6-diaminopimelate ligase (EC 6.3.2.13). Genes: murE (Mpe_A0457, A2SCY0)
  UDP-N-acetyl-alpha-D-muramoyl-L-alanyl-D-glutamate + meso-2,6-diaminopimelate + ATP = UDP-N-acetyl-alpha-D-muramoyl-L-alanyl-gamma-D-glutamyl-meso-2,6-diaminopimelate + ADP + phosphate + H(+) [RHEA:23676]
Member: peptidoglycan glycosyltransferase (EC 2.4.99.28). Genes: mrdB (Mpe_A0079, A2SBV2), ftsW (Mpe_A0461, A2SCY4), Mpe_A3114 (A2SKH8), mtgA (Mpe_A3202, A2SKR6)
  [GlcNAc-(1->4)-Mur2Ac(oyl-L-Ala-gamma-D-Glu-L-Lys-D-Ala-D-Ala)](n)-di-trans,octa-cis-undecaprenyl diphosphate + beta-D-GlcNAc-(1->4)-Mur2Ac(oyl-L-Ala-gamma-D-Glu-L-Lys-D-Ala-D-Ala)-di-trans,octa-cis-undecaprenyl diphosphate = [GlcNAc-(1->4)-Mur2Ac(oyl-L-Ala-gamma-D-Glu-L-Lys-D-Ala-D-Ala)](n+1)-di-trans,octa-cis-undecaprenyl diphosphate + di-trans,octa-cis-undecaprenyl diphosphate + H(+) [RHEA:23708]
Member: UDP-N-acetylmuramoyl-tripeptide--D-alanyl-D-alanine ligase (EC 6.3.2.10). Genes: murF (Mpe_A0458, A2SCY1)
  D-alanyl-D-alanine + UDP-N-acetyl-alpha-D-muramoyl-L-alanyl-gamma-D-glutamyl-meso-2,6-diaminopimelate + ATP = UDP-N-acetyl-alpha-D-muramoyl-L-alanyl-gamma-D-glutamyl-meso-2,6-diaminopimeloyl-D-alanyl-D-alanine + ADP + phosphate + H(+) [RHEA:28374]
Other members. Genes: mrdA (Mpe_A0080, A2SBV3), Mpe_A0311 (A2SCI4), ftsI (Mpe_A0456, A2SCX9), murJ (Mpe_A3026, A2SK90)

Pathway: peptidoglycan biosynthesis (cell wall biogenesis) in Methylibium petroleiphilum PM1.
